Nitrogen metabolism in Vibrio splendidus
Subsystem of Vibrio_splendidus_S52_bc47_testmultiplegenomes (TheMEMOLab/SalmonMicrobialGenomeAtlas_SMGA), a genome-scale metabolic model of Vibrio splendidus. It holds 3 reactions and 2 genes.

- H2O + NAD+ + Ammonium <=> 2 H+ + Hydroxylamine + NADH in the cytosol. NADH:hydroxylamine oxidoreductase, encoded by Vibrio_splendidus_S52_bc47__testmultiplegenomes.RAST.CDS.4693.
- NADH + 2 Nitric oxide + 2 O2 => H+ + NAD+ + 2 Nitrate in the cytosol. nitric oxide dioxygenase (EC 1.14.12.17), encoded by Vibrio_splendidus_S52_bc47__testmultiplegenomes.RAST.CDS.3643.
- NADPH + 2 Nitric oxide + 2 O2 => H+ + NADP+ + 2 Nitrate in the cytosol. nitric oxide dioxygenase (EC 1.14.12.17), encoded by Vibrio_splendidus_S52_bc47__testmultiplegenomes.RAST.CDS.3643.